A KEGG organism pathway
Organism: Streptomyces olivoreticuli (Prokaryotes > Bacteria > Actinomycetota > Streptomyces)
Derived from the reference map by orthology, which does not show that the pathway is active here.

Reaction sequence 1
(1) L-Aspartate => Iminoaspartate. L-Aspartate + Oxygen <=> Iminoaspartate + Hydrogen peroxide (R00481, EC 1.4.3.16). Catalysed by L-aspartate oxidase: QZH56_14765.
(2) Iminoaspartate => Quinolinate. Quinolinate + 2 H2O + Orthophosphate <=> Iminoaspartate + Glycerone phosphate (R04292, EC 2.5.1.72). Catalysed by quinolinate synthase: nadA (QZH56_26640).
(3) Quinolinate => Nicotinate D-ribonucleotide. Nicotinate D-ribonucleotide + Diphosphate + CO2 <=> Quinolinate + 5-Phospho-alpha-D-ribose 1-diphosphate (R03348, EC 2.4.2.19). Catalysed by nicotinate-nucleotide pyrophosphorylase (carboxylating): nadC (QZH56_14760).
(4) Nicotinate D-ribonucleotide <=> Deamino-NAD+. ATP + Nicotinate D-ribonucleotide <=> Diphosphate + Deamino-NAD+ (R03005, EC 2.7.7.18). Catalysed by nicotinate-nucleotide adenylyltransferase: nadD (QZH56_24545).
(5) Deamino-NAD+ => NAD+. ATP + Deamino-NAD+ + L-Glutamine + H2O <=> AMP + Diphosphate + NAD+ + L-Glutamate (R00257, EC 6.3.5.1). Catalysed by NAD+ synthase (glutamine-hydrolysing): QZH56_26345.

Further reactions
Succinate semialdehyde => Succinate. Succinate semialdehyde + NAD+ + H2O <=> Succinate + NADH + H+ (R00713, EC 1.2.1.16). Catalysed by succinate-semialdehyde dehydrogenase / glutarate-semialdehyde dehydrogenase: QZH56_12750, QZH56_33425.
Succinate semialdehyde => Succinate. Succinate semialdehyde + NADP+ + H2O <=> Succinate + NADPH + H+ (R00714, EC 1.2.1.16, 1.2.1.79). Catalysed by succinate-semialdehyde dehydrogenase / glutarate-semialdehyde dehydrogenase: QZH56_12750, QZH56_33425.
Nicotinate D-ribonucleotide <=> Nicotinate. Nicotinate D-ribonucleotide + Diphosphate + ADP + Orthophosphate <=> Nicotinate + 5-Phospho-alpha-D-ribose 1-diphosphate + ATP + H2O + H+ (R01724, EC 6.3.4.21). Catalysed by nicotinate phosphoribosyltransferase: QZH56_23005.
Nicotinate D-ribonucleotide => Nicotinate D-ribonucleoside. Nicotinate D-ribonucleotide + H2O <=> Nicotinate D-ribonucleoside + Orthophosphate (R03346, EC 3.1.3.5). Catalysed by 5'-nucleotidase: QZH56_13965; 5'-nucleotidase: QZH56_23270.
Nicotinate D-ribonucleoside <=> Nicotinate. Nicotinate D-ribonucleoside + Orthophosphate <=> Nicotinate + alpha-D-Ribose 1-phosphate + H+ (R02295, EC 2.4.2.1). Catalysed by purine-nucleoside phosphorylase: QZH56_11960.
Deamino-NAD+ => Nicotinate D-ribonucleotide. Deamino-NAD+ + H2O <=> AMP + Nicotinate D-ribonucleotide (R03004, EC 3.6.1.22). Catalysed by NAD+ diphosphatase: nudC (QZH56_10745).
Nicotinamide => Nicotinate. Nicotinamide + H2O <=> Nicotinate + Ammonia (R01268, EC 3.5.1.19). Catalysed by nicotinamidase/pyrazinamidase: QZH56_23000.
NAD+ => Nicotinamide D-ribonucleotide. NAD+ + H2O <=> AMP + Nicotinamide D-ribonucleotide (R00103, EC 3.6.1.22). Catalysed by NAD+ diphosphatase: nudC.
Nicotinamide D-ribonucleotide <=> NAD+. ATP + Nicotinamide D-ribonucleotide <=> Diphosphate + NAD+ (R00137, EC 2.7.7.18). Catalysed by nicotinate-nucleotide adenylyltransferase: nadD.
NAD+ => NADP+. ATP + NAD+ <=> ADP + NADP+ (R00104, EC 2.7.1.23). Catalysed by NAD+ kinase: QZH56_28220.
NAD+ => Nicotinamide. NAD+ + Histone N6-acetyl-L-lysine + H2O <=> Nicotinamide + Histone-L-lysine + O-Acetyl-ADP-ribose + H+ (R10633, EC 2.3.1.286). Catalysed by NAD-dependent protein deacetylase/lipoamidase: QZH56_05625.
NAD+ => Nicotinamide. NAD+ + Protein N6-acetyl-L-lysine + H2O <=> Nicotinamide + Protein lysine + O-Acetyl-ADP-ribose + H+ (R10634, EC 2.3.1.286). Catalysed by NAD-dependent protein deacetylase/lipoamidase: QZH56_05625.
Nicotinamide D-ribonucleotide => Nicotinate D-ribonucleotide. Nicotinamide D-ribonucleotide + H2O <=> Nicotinate D-ribonucleotide + Ammonia (R02322, EC 3.5.1.42). Catalysed by nicotinamide-nucleotide amidase: QZH56_07925.
Nicotinamide D-ribonucleotide => Nicotinamide-beta-riboside. Nicotinamide D-ribonucleotide + H2O <=> Nicotinamide-beta-riboside + Orthophosphate (R02323, EC 3.1.3.5). Catalysed by 5'-nucleotidase: QZH56_13965; 5'-nucleotidase: QZH56_23270.
Nicotinamide-beta-riboside <=> Nicotinamide. Nicotinamide-beta-riboside + Orthophosphate <=> Nicotinamide + alpha-D-Ribose 1-phosphate (R02294, EC 2.4.2.1). Catalysed by purine-nucleoside phosphorylase: QZH56_11960.

The pathway described above: Nicotinate and nicotinamide metabolism - Streptomyces olivoreticuli
KEGG pathway sov00760
Class: Metabolism > Metabolism of cofactors and vitamins

Modules complete in this genome
NAD biosynthesis, aspartate => quinolinate => NAD (M00115)
